A KEGG organism pathway
Organism: Erythrobacter sp. THAF29 (Prokaryotes > Bacteria > Alphaproteobacteria > Erythrobacter)
Derived from the reference map by orthology, which does not show that the pathway is active here.

[Reaction sequence 1]
Step 1: L-Glutamate => L-Glutamyl 5-phosphate. ATP + L-Glutamate <=> ADP + L-Glutamyl 5-phosphate (R00239, EC 2.7.2.11). Catalysed by glutamate 5-kinase: proB (FIU90_05975).
Step 2: L-Glutamyl 5-phosphate => L-Glutamate 5-semialdehyde. L-Glutamate 5-semialdehyde + Orthophosphate + NADP+ <=> L-Glutamyl 5-phosphate + NADPH + H+ (R03313, EC 1.2.1.41). Catalysed by glutamate-5-semialdehyde dehydrogenase: proA (FIU90_02130).
Step 3: L-Glutamate 5-semialdehyde <=> (S)-1-Pyrroline-5-carboxylate. L-Glutamate 5-semialdehyde <=> (S)-1-Pyrroline-5-carboxylate + H2O (R03314). Non-enzymatic.
Step 4: (S)-1-Pyrroline-5-carboxylate <=> L-Proline. L-Proline + NADP+ <=> (S)-1-Pyrroline-5-carboxylate + NADPH + H+ (R01251, EC 1.5.1.2). Catalysed by pyrroline-5-carboxylate reductase: proC (FIU90_05950).

[Reaction sequence 2]
Step 1: L-Proline => (S)-1-Pyrroline-5-carboxylate. L-Proline + Quinone <=> (S)-1-Pyrroline-5-carboxylate + Hydroquinone (R01253, EC 1.5.5.2). Catalysed by proline dehydrogenase: fadM1 (FIU90_07275); RHH-type transcriptional regulator, proline utilization regulon repressor / proline dehydrogenase / delta 1-pyrroline-5-carboxylate dehydrogenase: putA (FIU90_03840).
Step 2: (S)-1-Pyrroline-5-carboxylate <=> L-Glutamate 5-semialdehyde. L-Glutamate 5-semialdehyde <=> (S)-1-Pyrroline-5-carboxylate + H2O (R03314). Non-enzymatic.
Step 3: L-Glutamate 5-semialdehyde => L-Glutamate. L-Glutamate 5-semialdehyde + NADP+ + H2O <=> L-Glutamate + NADPH + H+ (R13148, EC 1.2.1.88). Catalysed by RHH-type transcriptional regulator, proline utilization regulon repressor / proline dehydrogenase / delta 1-pyrroline-5-carboxylate dehydrogenase: putA.

[Reaction sequence 3 (genes listed for only part of it)]
Step 1: L-Arginine => N2-Succinyl-L-arginine. Succinyl-CoA + L-Arginine <=> CoA + N2-Succinyl-L-arginine (R00832, EC 2.3.1.109). Catalysed by arginine N-succinyltransferase: astA (FIU90_12770).
Step 2: N2-Succinyl-L-arginine => N2-Succinyl-L-ornithine. N2-Succinyl-L-arginine + 2 H2O <=> N2-Succinyl-L-ornithine + CO2 + 2 Ammonia (R04189, EC 3.5.3.23). Catalysed by succinylarginine dihydrolase: astB (FIU90_12775).
Step 3: N2-Succinyl-L-ornithine => N-Succinyl-L-glutamate 5-semialdehyde. Reaction R04217. No gene is listed for this step.
Step 4: N-Succinyl-L-glutamate 5-semialdehyde => N-Succinyl-L-glutamate. N-Succinyl-L-glutamate 5-semialdehyde + NAD+ + H2O <=> N-Succinyl-L-glutamate + NADH + H+ (R05049, EC 1.2.1.71). Catalysed by succinylglutamic semialdehyde dehydrogenase: astD (FIU90_06995).
Step 5: N-Succinyl-L-glutamate => L-Glutamate. Reaction R00411. No gene is listed for this step.

[Further reactions]
* (S)-1-Pyrroline-5-carboxylate <=> L-Proline. L-Proline + NAD+ <=> (S)-1-Pyrroline-5-carboxylate + NADH + H+ (R01248, EC 1.5.1.2). Catalysed by pyrroline-5-carboxylate reductase: proC.
* L-Ornithine => Putrescine. L-Ornithine <=> Putrescine + CO2 (R00670, EC 4.1.1.17). Catalysed by ornithine decarboxylase: ldc (FIU90_08710).
* 4-Guanidinobutanamide => 4-Guanidinobutanoate. 4-Guanidinobutanamide + H2O <=> 4-Guanidinobutanoate + Ammonia (R03180, EC 3.5.1.4). Catalysed by amidase: amdA (FIU90_05290), gatA2 (FIU90_11905).
* Agmatine => N-Carbamoylputrescine. Agmatine + H2O <=> N-Carbamoylputrescine + Ammonia (R01416, EC 3.5.3.12). Catalysed by agmatine deiminase: aguA (FIU90_03060).
* N-Carbamoylputrescine => Putrescine. N-Carbamoylputrescine + H2O <=> Putrescine + CO2 + Ammonia (R01152, EC 3.5.1.53). Catalysed by N-carbamoylputrescine amidase: FIU90_04280.
* Agmatine => N1-[(S)-3-amino-3-carboxypropyl]agmatine. N1-[(S)-3-amino-3-carboxypropyl]agmatine + NADP+ + H2O <=> Agmatine + L-Aspartate 4-semialdehyde + NADPH + H+ (R13291, EC 1.5.1.55). Catalysed by carboxyaminopropylagmatine dehydrogenase: FIU90_08690.
* N1-[(S)-3-amino-3-carboxypropyl]agmatine => N1-(3-Aminopropyl)agmatine. N1-[(S)-3-amino-3-carboxypropyl]agmatine <=> N1-(3-Aminopropyl)agmatine + CO2 (R13284, EC 4.1.1.127). Catalysed by carboxyaminopropylagmatine decarboxylase: nspC (FIU90_08695).
* N-Methylhydantoin <=> N-Carbamoylsarcosine. ATP + N-Methylhydantoin + 2 H2O <=> ADP + Orthophosphate + N-Carbamoylsarcosine (R03187, EC 3.5.2.14). Catalysed by N-methylhydantoinase A: apc3 (FIU90_14340); N-methylhydantoinase B: apc2 (FIU90_14335).
* L-Glutamate 5-semialdehyde => L-Glutamate. L-Glutamate 5-semialdehyde + NAD+ + H2O <=> L-Glutamate + NADH + H+ (R00245, EC 1.2.1.88). Catalysed by RHH-type transcriptional regulator, proline utilization regulon repressor / proline dehydrogenase / delta 1-pyrroline-5-carboxylate dehydrogenase: putA.
* (S)-1-Pyrroline-5-carboxylate => L-Glutamate. (S)-1-Pyrroline-5-carboxylate + NAD+ + 2 H2O <=> L-Glutamate + NADH + H+ (R00707, EC 1.2.1.88). Catalysed by RHH-type transcriptional regulator, proline utilization regulon repressor / proline dehydrogenase / delta 1-pyrroline-5-carboxylate dehydrogenase: putA.
* L-Proline => Hydroxyproline. L-Proline + 2-Oxoglutarate + Oxygen <=> Hydroxyproline + Succinate + CO2 (R01252, EC 1.14.11.2). Catalysed by prolyl 4-hydroxylase: FIU90_07130, FIU90_07880.
* L-1-Pyrroline-3-hydroxy-5-carboxylate => Hydroxyproline. Hydroxyproline + NAD+ <=> L-1-Pyrroline-3-hydroxy-5-carboxylate + NADH + H+ (R03291, EC 1.5.1.2). Catalysed by pyrroline-5-carboxylate reductase: proC.
* L-1-Pyrroline-3-hydroxy-5-carboxylate => Hydroxyproline. Hydroxyproline + NADP+ <=> L-1-Pyrroline-3-hydroxy-5-carboxylate + NADPH + H+ (R03293, EC 1.5.1.2). Catalysed by pyrroline-5-carboxylate reductase: proC.
* L-4-Hydroxyglutamate semialdehyde => L-erythro-4-Hydroxyglutamate. L-erythro-4-Hydroxyglutamate + NADH + H+ <=> L-4-Hydroxyglutamate semialdehyde + NAD+ + H2O (R05051, EC 1.2.1.88). Catalysed by RHH-type transcriptional regulator, proline utilization regulon repressor / proline dehydrogenase / delta 1-pyrroline-5-carboxylate dehydrogenase: putA.
* L-1-Pyrroline-3-hydroxy-5-carboxylate => L-erythro-4-Hydroxyglutamate. L-1-Pyrroline-3-hydroxy-5-carboxylate + NAD+ + 2 H2O <=> L-erythro-4-Hydroxyglutamate + NADH + H+ (R04444, EC 1.2.1.88). Catalysed by RHH-type transcriptional regulator, proline utilization regulon repressor / proline dehydrogenase / delta 1-pyrroline-5-carboxylate dehydrogenase: putA.
* L-1-Pyrroline-3-hydroxy-5-carboxylate => L-erythro-4-Hydroxyglutamate. L-1-Pyrroline-3-hydroxy-5-carboxylate + NADP+ + 2 H2O <=> L-erythro-4-Hydroxyglutamate + NADPH + H+ (R04445, EC 1.2.1.88). Catalysed by RHH-type transcriptional regulator, proline utilization regulon repressor / proline dehydrogenase / delta 1-pyrroline-5-carboxylate dehydrogenase: putA.
* Peptide => L-Proline. Peptide + H2O <=> L-Proline + Peptide (R00135, EC 3.4.11.5). Catalysed by proline iminopeptidase: pip (FIU90_10500).

The pathway described above: Arginine and proline metabolism - Erythrobacter sp. THAF29
KEGG pathway erf00330
Class: Metabolism > Amino acid metabolism

[Modules complete in this genome]
* Proline biosynthesis, glutamate => proline (M00015)
* Proline degradation, proline => glutamate (M00970)
